Organism: Oryza sativa Japonica Group
Source: MapMan bin assignment (MapMan store resource 541)

Genes assigned to this bin (1):
- LOC9270137 (FAD-linked sulfhydryl oxidase ERV1-like)

MapMan bin: Coenzyme metabolism > iron-sulfur cluster assembly machinery > mitochondrial ISC system > export machinery > sulfhydryl oxidase (ERV1)
Identifier: 7.11.2.3.2
Parent bin: Coenzyme metabolism > iron-sulfur cluster assembly machinery > mitochondrial ISC system > export machinery
